Pathway: Pyruvate metabolism - Runella sp. SP2
KEGG pathway rup00620
Organism: Runella sp. SP2 (Prokaryotes > Bacteria > Bacteroidota > Runella)
Derived from the reference map by orthology, which does not show that the pathway is active here.
Class: Metabolism > Carbohydrate metabolism

Pyruvate oxidation, pyruvate => acetyl-CoA (module M00307, complete in this genome):
1. Pyruvate + Thiamin diphosphate => 2-(alpha-Hydroxyethyl)thiamine diphosphate. Pyruvate + Thiamin diphosphate <=> 2-(alpha-Hydroxyethyl)thiamine diphosphate + CO2 (R00014, EC 1.2.4.1). Catalysed by pyruvate dehydrogenase E1 component subunit alpha: pdhA (DTQ70_02130); pyruvate dehydrogenase E1 component subunit beta: DTQ70_27455.
2. 2-(alpha-Hydroxyethyl)thiamine diphosphate + Enzyme N6-(lipoyl)lysine <=> [Dihydrolipoyllysine-residue acetyltransferase] S-acetyldihydrolipoyllysine + Thiamin diphosphate (R03270, EC 1.2.4.1). Catalysed by pyruvate dehydrogenase E1 component subunit alpha: pdhA; pyruvate dehydrogenase E1 component subunit beta: DTQ70_27455.
3. [Dihydrolipoyllysine-residue acetyltransferase] S-acetyldihydrolipoyllysine <=> Acetyl-CoA + Enzyme N6-(dihydrolipoyl)lysine. Acetyl-CoA + Enzyme N6-(dihydrolipoyl)lysine <=> CoA + [Dihydrolipoyllysine-residue acetyltransferase] S-acetyldihydrolipoyllysine (R02569, EC 2.3.1.12). Catalysed by pyruvate dehydrogenase E2 component (dihydrolipoyllysine-residue acetyltransferase): DTQ70_00505.
Alternative to steps 1-3: Pyruvate => Acetyl-CoA. Pyruvate + CoA + NAD+ <=> Acetyl-CoA + CO2 + NADH + H+ (R00209, EC 1.2.1.104). Catalysed by pyruvate dehydrogenase E1 component subunit alpha: pdhA; pyruvate dehydrogenase E1 component subunit beta: DTQ70_27455; dihydrolipoyl dehydrogenase: lpdA (DTQ70_18795), lpdA (DTQ70_26070); pyruvate dehydrogenase E2 component (dihydrolipoyllysine-residue acetyltransferase): DTQ70_00505. Alternatively: 2 Reduced ferredoxin + Acetyl-CoA + CO2 + 2 H+ <=> 2 Oxidized ferredoxin + Pyruvate + CoA (R01196, EC 1.2.7.11). Catalysed by 2-oxoglutarate/2-oxoacid ferredoxin oxidoreductase subunit alpha: DTQ70_06195; 2-oxoglutarate/2-oxoacid ferredoxin oxidoreductase subunit beta: DTQ70_06200.
4. Enzyme N6-(dihydrolipoyl)lysine <=> Enzyme N6-(lipoyl)lysine. Enzyme N6-(dihydrolipoyl)lysine + NAD+ <=> Enzyme N6-(lipoyl)lysine + NADH + H+ (R07618, EC 1.8.1.4). Catalysed by dihydrolipoyl dehydrogenase: lpdA.

CAM (Crassulacean acid metabolism), dark (module M00168, complete in this genome):
1. Phosphoenolpyruvate + CO2 => Oxaloacetate. Orthophosphate + Oxaloacetate <=> H2O + Phosphoenolpyruvate + CO2 (R00345, EC 4.1.1.31). Catalysed by phosphoenolpyruvate carboxylase: DTQ70_22560.
2. Oxaloacetate <=> (S)-Malate. (S)-Malate + NAD+ <=> Oxaloacetate + NADH + H+ (R00342, EC 1.1.1.37). Catalysed by malate dehydrogenase: mdh (DTQ70_25210).

Further reactions:
(S)-Malate <=> Pyruvate + CO2. (S)-Malate + NADP+ <=> Pyruvate + CO2 + NADPH + H+ (R00216, EC 1.1.1.40). Catalysed by malate dehydrogenase (oxaloacetate-decarboxylating)(NADP+): DTQ70_08180.
Phosphoenolpyruvate => Pyruvate. ATP + Pyruvate <=> ADP + Phosphoenolpyruvate (R00200, EC 2.7.1.40). Catalysed by pyruvate kinase: pyk (DTQ70_28615).
Acetate <=> Acetyl adenylate. ATP + Acetate <=> Diphosphate + Acetyl adenylate (R00316, EC 6.2.1.1). Catalysed by acetyl-CoA synthetase: acs (DTQ70_27945).
Acetyl adenylate <=> Acetyl-CoA. Acetyl adenylate + CoA <=> AMP + Acetyl-CoA (R00236, EC 6.2.1.1). Catalysed by acetyl-CoA synthetase: acs.
Acetyl-CoA => Acetoacetyl-CoA. 2 Acetyl-CoA <=> CoA + Acetoacetyl-CoA (R00238, EC 2.3.1.9). Catalysed by acetyl-CoA C-acetyltransferase: DTQ70_24520, DTQ70_11205.
Acetyl-CoA => (S)-Malate. (S)-Malate + CoA <=> Acetyl-CoA + H2O + Glyoxylate (R00472, EC 2.3.3.9). Catalysed by malate synthase: DTQ70_27890.
Acetyl-CoA => Malonyl-CoA. ATP + Acetyl-CoA + HCO3- <=> ADP + Orthophosphate + Malonyl-CoA (R00742, EC 6.4.1.2). Catalysed by acetyl-CoA carboxylase, biotin carboxylase subunit: accC (DTQ70_27870); acetyl-CoA carboxylase carboxyl transferase subunit alpha: DTQ70_08680; acetyl-CoA carboxylase carboxyl transferase subunit beta: DTQ70_23550; acetyl-CoA carboxylase biotin carboxyl carrier protein: accB (DTQ70_27865).
Acetyl-CoA => alpha-Isopropylmalate. alpha-Isopropylmalate + CoA <=> Acetyl-CoA + 3-Methyl-2-oxobutanoic acid + H2O (R01213, EC 2.3.3.13). Catalysed by 2-isopropylmalate synthase: DTQ70_29685.
(R)-Lactate <=> Pyruvate. (R)-Lactate + NAD+ <=> Pyruvate + NADH + H+ (R00704, EC 1.1.1.28). Catalysed by D-lactate dehydrogenase: DTQ70_05550.
Oxaloacetate <=> Phosphoenolpyruvate. ATP + Oxaloacetate <=> ADP + Phosphoenolpyruvate + CO2 (R00341, EC 4.1.1.49). Catalysed by phosphoenolpyruvate carboxykinase (ATP): pckA (DTQ70_13935), pckA (DTQ70_01380).
Phosphoenolpyruvate => Pyruvate. Nucleoside triphosphate + Pyruvate <=> NDP + Phosphoenolpyruvate (R02320, EC 2.7.1.40). Catalysed by pyruvate kinase: pyk.
(S)-Malate <=> Fumarate. (S)-Malate <=> Fumarate + H2O (R01082, EC 4.2.1.2). Catalysed by fumarate hydratase, class II: fumC (DTQ70_29280).
(S)-Lactate => Acetate. (S)-Lactate + Oxygen <=> Acetate + CO2 + H2O (R00319, EC 1.13.12.4). Catalysed by lactate 2-monooxygenase: DTQ70_07420.
Ethanol <=> Acetaldehyde. Ethanol + NADP+ <=> Acetaldehyde + NADPH + H+ (R00746, EC 1.1.1.2). Catalysed by alcohol dehydrogenase (NADP+): DTQ70_24815; alcohol dehydrogenase (NADP+): DTQ70_06485.
Acetaldehyde <=> Acetate. Acetaldehyde + NAD+ + H2O <=> Acetate + NADH + H+ (R00710, EC 1.2.1.3). Catalysed by aldehyde dehydrogenase (NAD+): DTQ70_01400.
Acetaldehyde <=> Acetate. Acetaldehyde + NADP+ + H2O <=> Acetate + NADPH + H+ (R00711, EC 1.2.1.-). Catalysed by aldehyde dehydrogenase: DTQ70_28505.
(R)-S-Lactoylglutathione => (R)-Lactate. (R)-S-Lactoylglutathione + H2O <=> Glutathione + (R)-Lactate (R01736, EC 3.1.2.6). Catalysed by hydroxyacylglutathione hydrolase: DTQ70_01010, DTQ70_05200, DTQ70_15640.
(R)-S-Lactoylglutathione <=> Methylglyoxal. (R)-S-Lactoylglutathione <=> Glutathione + Methylglyoxal (R02530, EC 4.4.1.5). Catalysed by lactoylglutathione lyase: DTQ70_16265, DTQ70_09425, DTQ70_29450, DTQ70_17625.

Modules complete in this genome:
CAM (Crassulacean acid metabolism), dark (M00168)
Pyruvate oxidation, pyruvate => acetyl-CoA (M00307)
